One subsystem of 2763655.3 (emmamglass/ProbioticsAndWomensHealth), a genome-scale metabolic model of Gehongia tenuis: 12 reactions and 12 genes.
The model file names no subsystems; reactions are grouped by the subsystem or pathway that their identifiers have in BiGG, VMH, KEGG or MetaCyc, so a group may be only a fragment of its pathway.
Gene identifiers with a prefix, such as psim:KR76_10670, appear to be sequence matches in KEGG and can belong to other species.

1. 1-Deoxy-D-xylulose-5-phosphate isomeroreductase, EC 1.1.1.267
   2-C-methyl-D-erythritol4-phosphate + NADP <=> 1-deoxy-D-xylulose5-phosphate + NADPH + H+  (cytosol)
   Genes: psim:KR76_10670 or dpr:Despr_0822

2. (E)-4-hydroxy-3-methylbut-2-en-1-yl-diphosphate:oxidized ferredoxin, EC 1.17.7.1
   2-C-methyl-D-erythritol2-4-cyclodiphosphate + 2 H+ + 2 Reducedferredoxin <=> H2O + 1-Hydroxy-2-methyl-2-butenyl 4-diphosphate + 2 Oxidizedferredoxin  (cytosol)
   Genes: css:Cst_c14280

3. (E)-4-hydroxy-3-methylbut-2-en-1-yl diphosphate reductase, EC 1.17.1.2
   1-Hydroxy-2-methyl-2-butenyl 4-diphosphate + NADH + H+ => H2O + NAD + DMAPP  (cytosol)
   Genes: tfr:BR63_04245

4. (2E,6E)-farnesyl diphosphate synthetase, EC 2.5.1.1
   DMAPP + Isopentenyldiphosphate => PPi + H+ + Geranyldiphosphate  (cytosol)
   Genes: agv:OJF2_62940

5. (2E,6E)-farnesyl diphosphate synthase, EC 2.5.1.10
   Geranyldiphosphate + Isopentenyldiphosphate => Farnesyldiphosphate + PPi + H+  (cytosol)
   Genes: agv:OJF2_62940

6. Trans,Trans-Farnesyl-Diphosphate:Isopentenyl-Diphosphate Farnesyltranstransferase, EC 2.5.1.29
   Isopentenyldiphosphate + Farnesyldiphosphate => Geranylgeranyl diphosphate + PPi + H+  (cytosol)
   Genes: agv:OJF2_62940

7. Heppp Synthase, EC 2.5.1.30
   4 Isopentenyldiphosphate + Farnesyldiphosphate => all-trans-Heptaprenyl diphosphate + 4 PPi + 4 H+  (cytosol)
   Genes: cls:CXIVA_23100 or lpil:LIP_3428

8. Isopentenylpyrophosphate Isomerase, EC 5.3.3.2
   Isopentenyldiphosphate <=> DMAPP  (cytosol)
   Genes: rbi:RB2501_00035 or mcol:MCOLE_v1c04920

9. (E)-4-hydroxy-3-methylbut-2-en-1-yl diphosphate reductase, EC 1.17.1.2
   NADPH + H+ + 1-Hydroxy-2-methyl-2-butenyl 4-diphosphate => H2O + NADP + Isopentenyldiphosphate  (cytosol)
   Genes: tfr:BR63_04245

10. Di-Trans,Poly-Cis-Decaprenyl-Diphosphate:Isopentenyl-Diphosphate, EC 2.5.1.31
   7 Isopentenyldiphosphate + trans,trans,cis-Geranylgeranyl diphosphate => 7 PPi + Bactoprenyl diphosphate + 7 H+  (cytosol)
   Genes: swo:Swol_0886

11. Cdp-Me Kinase, EC 2.7.1.148
   4--cytidine5-diphospho-2-C-methyl-D-erythritol + ATP <=> 2-phospho-4--cytidine5-diphospho-2-C-methyl-D-erythritol + ADP + H+  (cytosol)
   Genes: dca:Desca_0081

12. 2-C-methyl-D-erythritol 2,4-cyclodiphosphate synthase, EC 4.6.1.12
   CMP + 2-C-methyl-D-erythritol2-4-cyclodiphosphate => 2-phospho-4--cytidine5-diphospho-2-C-methyl-D-erythritol  (cytosol)
   Genes: amij:EQM06_10120

Genes: swo:Swol_0886, agv:OJF2_62940, psim:KR76_10670, dpr:Despr_0822, cls:CXIVA_23100, lpil:LIP_3428, tfr:BR63_04245, rbi:RB2501_00035, mcol:MCOLE_v1c04920, css:Cst_c14280, dca:Desca_0081, amij:EQM06_10120

Subsystem: Terpenoid backbone biosynthesis